Organism: Galbibacter BG1, genome GCF_013391805.1 (Bacteroidota); 5 of 8 orthologous groups of one pathway present.

- PdxB, 4-phosphoerythronate dehydrogenase (COG1052; EC 1.1.1.290): HX109_RS15660 (WP_178953747.1, 336 aa)
  4-phospho-D-erythronate + NAD(+) = (R)-3-hydroxy-2-oxo-4-phosphooxybutanoate + NADH + H(+)
- dxs, Deoxyxylulose-5-phosphate synthase (COG1154; EC 2.2.1.7): HX109_RS06785 (WP_178950500.1, 590 aa)
  D-glyceraldehyde 3-phosphate + pyruvate + H(+) = 1-deoxy-D-xylulose 5-phosphate + CO2
- pdxA, 4-hydroxy-L-threonine phosphate dehydrogenase PdxA (COG1995; EC 1.1.1.262): HX109_RS05830 (WP_178950254.1, 348 aa)
  4-(phosphooxy)-L-threonine + NAD(+) = 3-amino-2-oxopropyl phosphate + CO2 + NADH
- pdxJ, Pyridoxine 5'-phosphate synthase PdxJ (COG0854; EC 2.6.99.2): HX109_RS08525 (WP_178951103.1, 237 aa)
  3-amino-2-oxopropyl phosphate + 1-deoxy-D-xylulose 5-phosphate = pyridoxine 5'-phosphate + phosphate + 2 H2O + H(+)
- pdxH, Pyridoxine/pyridoxamine 5'-phosphate oxidase (COG0259; EC 1.4.3.5): HX109_RS11945 (WP_178952265.1, 217 aa)
  (1) pyridoxamine 5'-phosphate + O2 + H2O = pyridoxal 5'-phosphate + H2O2 + NH4(+). (2) pyridoxine 5'-phosphate + O2 = pyridoxal 5'-phosphate + H2O2
Not found in this genome: pdxK (COG2240), SNZ1 (COG0214), SNZ2 (COG0311)

Pathway or system: Pyridoxal phosphate biosynthesis.
